Organism: Novipirellula galeiformis. Proteins placed by automatic annotation (unreviewed entries).

Sub-pathway: S-adenosyl-L-methionine from L-methionine
Step 1 of 1: methionine adenosyltransferase (EC 2.5.1.6). Genes: metK (Pla52o_28670, A0A5C6CIX3)
  L-methionine + ATP + H2O = S-adenosyl-L-methionine + phosphate + diphosphate [RHEA:21080]

Pathway: S-adenosyl-L-methionine biosynthesis (amino-acid biosynthesis) in Novipirellula galeiformis.
